# DNA damage response > homologous recombination repair (HR) > BRCA1-BARD1 DNA-damage response heterodimer > component BRCA1/BARD1

Organism: Glycine max
Source: MapMan bin assignment (PLAZA 5.0)

Genes assigned to this bin (6):
- LOC100789372 (BRCT domain-containing protein)
- LOC100817519 (uncharacterized LOC100817519)
- LOC100803849 (uncharacterized LOC100803849)
- LOC100784883 (BRCA1-associated RING domain protein 1)
- LOC100306420 (BRCA1 carboxy-terminal domain-containing protein)
- LOC100804958 (BRCT domain-containing protein)

Identifier: 14.3.1.1
Parent bin: DNA damage response > homologous recombination repair (HR) > BRCA1-BARD1 DNA-damage response heterodimer
